D-alanine biosynthesis in Trinickia dinghuensis

Class: Amino-acid biosynthesis. Proteins placed by automatic annotation (unreviewed entries).

Sub-pathway: D-alanine from L-alanine
Step 1 of 1: alanine racemase (EC 5.1.1.1). Genes: alr (DWV00_32470, A0A3D8JPB2), alr (DWV00_07785, A0A3D8K4L9)
  L-alanine = D-alanine [RHEA:20249]
